brassinosteroids inactivation

Organism: Sorghum bicolor
Source: SorghumBicolorCyc table of 20230103 (computationally predicted pathway/genome database)

Reaction steps:
1. castasterone + 3'-phosphoadenylyl-sulfate => a castasterone-sulfate + adenosine 3',5'-bisphosphate (EC 2.8.2; RXN-10876)
   enzyme: castasterone sulfotransferase, encoded by Sobic.005G166700, Sobic.005G217600, Sobic.004G046200
2. brassinolide + 3'-phosphoadenylyl-sulfate => a brassinolide sulfate + adenosine 3',5'-bisphosphate (EC 2.8.2; RXN-10875)
   enzyme: brassinolide sulfotransferase, encoded by Sobic.005G166700, Sobic.005G217600, Sobic.004G046200
3. brassinolide + UDP-α-D-glucose => brassinolide-23-O-glucoside + UDP + H+ (EC 2.4.1; RXNQT-4397)
   no enzyme is linked to this step in the database
4. castasterone + UDP-α-D-glucose => castasterone-23-O-glucoside + UDP + H+ (EC 2.4.1; RXNQT-4398)
   no enzyme is linked to this step in the database
5. brassinolide + dioxygen + a reduced two electron carrier => 26-hydroxybrassinolide + H2O + an oxidized electron carrier (RXN-11541)
   enzyme: brassinolide C-26 hydroxylase, encoded by Sobic.010G069300, Sobic.010G069800, Sobic.010G182966, Sobic.010G070000, Sobic.010G069700, Sobic.010G069900, Sobic.003G156200, Sobic.003G048200, Sobic.009G133100, Sobic.004G086400, Sobic.001G359100, Sobic.001G359400, Sobic.001G359500, Sobic.001G359300, Sobic.001G359200, Sobic.006G232300, Sobic.002G389000, Sobic.002G388800, Sobic.002G388900, Sobic.002G398600
6. castasterone + dioxygen + a reduced two electron carrier => 26-hydroxycastasterone + H2O + an oxidized electron carrier (EC 1.14.14; RXN-11540)
   enzyme: castasterone C-26 hydroxylase, encoded by Sobic.010G069300, Sobic.010G069800, Sobic.010G182966, Sobic.010G070000, Sobic.010G069700, Sobic.010G069900, Sobic.003G156200, Sobic.003G048200, Sobic.009G133100, Sobic.004G086400, Sobic.001G359100, Sobic.001G359400, Sobic.001G359500, Sobic.001G359300, Sobic.001G359200, Sobic.006G232300, Sobic.002G389000, Sobic.002G388800, Sobic.002G388900, Sobic.002G398600

Genes (23): Sobic.005G166700, Sobic.005G217600, Sobic.004G046200, Sobic.010G069300, Sobic.010G069800, Sobic.010G182966, Sobic.010G070000, Sobic.010G069700, Sobic.010G069900, Sobic.003G156200, Sobic.003G048200, Sobic.009G133100, Sobic.004G086400, Sobic.001G359100, Sobic.001G359400, Sobic.001G359500, Sobic.001G359300, Sobic.001G359200, Sobic.006G232300, Sobic.002G389000, Sobic.002G388800, Sobic.002G388900, Sobic.002G398600

Identifier: PWY-6546
Pathway class: Metabolite Inactivation; Metabolic Clusters; Plant Hormone Degradation
Linked pathways: brassinolide -> brassinosteroid biosynthesis II -> brassinosteroid biosynthesis I; castasterone -> brassinosteroid biosynthesis II -> brassinosteroid biosynthesis I
Evidence in the reference record: experimental
References: PMID 14605216, 16214889

Summary (from the reference record of this pathway):
Brassinosteroids (BR) are growth-promoting plant hormones. Brassinolide is the most active BR, whereas 26-hydroxybrassinolide is an inactive hormone [PMID 14605216]. Two CYP450s have been identified in Arabidopsis to inactivate BR, however via different biochemical mechanisms. CYP734A1 (previously called CYP72B1) was shown, biochemically and genetically, to be a C-26 hydroxylase that inactivates BR by converting brassinolide and castasteron to 26-hydroxybrassinolide and 26-hydroxycastasterone, respectively [PMID 14605216]. CYP72C1 is a homolog of CYP734A1. Although metabolite analysis of CYP72C1 over-expression mutant indicated that brassinolide, castasterone, 6-deoxocastasterone, 3-dehydro-6-deoxoteasterone, 6-deoxotyphasterol and typhasterol are all potential substrates of CYP72C1, no corresponding C-26 hydroxylation products was found [PMID 15773851]. The mode of action for CYP72C1 is unclear. In addition to 26-hydroxylation, BR may be inactivated by 23-O-glucosulation. Over-expression of the Arabidopsis UDP-glucosyltransferase UGT73C5 in Arabidopsis plants led to BR-deficient phenotypes. Feeding the UGT73C5-overexpressing plants with castasterone (CS) and brassinolide (BL) caused a two orders of magnitude increase of 23-O-glucosides of CS and BL. The results suggested a role of glucosylation by UGT73C5 in BR homeostasis [PMID 16214889]. A brassinosteroid sulfotransferase activity was also found in Arabidopsis which indicating another possible route of BR-inactivation [PMID 17039368].
